Organism: Rhodanobacter lindaniclasticus. Proteins placed by automatic annotation (unreviewed entries).

Sub-pathway: L-valine from pyruvate
Step 1 of 4: acetolactate synthase (EC 2.2.1.6). Genes: B1991_00115 (A0A4S3KNC2), B1991_00120 (A0A4V3UTE3)
  2 pyruvate + H(+) = (2S)-2-acetolactate + CO2 [RHEA:25249]
Step 2 of 4: ketol-acid reductoisomerase (NADP(+)) (EC 1.1.1.86); ketol-acid reductoisomerase [NAD(P)(+)] (EC 1.1.1.383). Genes: ilvC (B1991_00105, A0A4S3KPC3)
  (2R)-2,3-dihydroxy-3-methylbutanoate + NADP(+) = (2S)-2-acetolactate + NADPH + H(+) [RHEA:22068]
  (2R,3R)-2,3-dihydroxy-3-methylpentanoate + NADP(+) = (S)-2-ethyl-2-hydroxy-3-oxobutanoate + NADPH + H(+) [RHEA:13493]
Step 3 of 4: dihydroxy-acid dehydratase (EC 4.2.1.9). Genes: ilvD (B1991_00100, A0A4S3KMX0)
  (2R)-2,3-dihydroxy-3-methylbutanoate = 3-methyl-2-oxobutanoate + H2O [RHEA:24809]
  (2R,3R)-2,3-dihydroxy-3-methylpentanoate = (S)-3-methyl-2-oxopentanoate + H2O [RHEA:27694]
Step 4 of 4: branched-chain-amino-acid transaminase (EC 2.6.1.42). Genes: ilvE (B1991_08260, A0A4S3KG96)
  L-leucine + 2-oxoglutarate = 4-methyl-2-oxopentanoate + L-glutamate [RHEA:18321]
  L-isoleucine + 2-oxoglutarate = (S)-3-methyl-2-oxopentanoate + L-glutamate [RHEA:24801]
  L-valine + 2-oxoglutarate = 3-methyl-2-oxobutanoate + L-glutamate [RHEA:24813]
Step 4 of 4: branched-chain-amino-acid transaminase (EC 2.6.1.42). Genes: ilvE (B1991_00080, A0A4S3KMY1)
  L-valine + 2-oxoglutarate = 3-methyl-2-oxobutanoate + L-glutamate [RHEA:24813]
  L-leucine + 2-oxoglutarate = 4-methyl-2-oxopentanoate + L-glutamate [RHEA:18321]
  L-isoleucine + 2-oxoglutarate = (S)-3-methyl-2-oxopentanoate + L-glutamate [RHEA:24801]

Pathway: L-valine biosynthesis (amino-acid biosynthesis) in Rhodanobacter lindaniclasticus.
